Thiamine metabolism in Serratia proteamaculans (strain 568)
Subsystem of Path2Models BMID000000140805, a genome-scale metabolic model of Serratia proteamaculans (strain 568). It holds 15 reactions and 18 genes.
The model assigns no subsystems; reactions are grouped by the KEGG pathway of their KEGG reaction, so a group may be only a fragment of its pathway. Arrows are two-way because the pipeline did not curate directions.

- L-cysteine zwitterion + [Enzyme]-cysteine <-> L-alanine zwitterion + [Enzyme]-S-sulfanylcysteine in the intracellular. L-cysteine:[ThiI] sulfurtransferase (EC 2.8.1.7), encoded by Spro_2183 or Spro_2493 or Spro_3627. KEGG R07460.
- [Enzyme]-S-sulfanylcysteine + C15813 <-> C15814 in the intracellular. R07461, encoded by Spro_1081. KEGG R07461.
- H(+) + ADP + 4-methyl-5-(2-phosphonatooxyethyl)thiazole(2-) <-> ATP + 5-(2-hydroxyethyl)-4-methylthiazole in the intracellular. ATP:4-methyl-5-(2-hydroxyethyl)-thiazole 2-phosphotransferase (EC 2.7.1.50), encoded by Spro_3578 or MetaCyc_GI55_3652_MONOMER. KEGG R04448.
- H2O + Thiamine <-> H(+) + 4-amino-5-hydroxymethyl-2-methylpyrimidine + 5-(2-hydroxyethyl)-4-methylthiazole in the intracellular. Thiamin hydrolase (EC 3.5.99.2), encoded by Spro_3122. KEGG R02133.
- 4-amino-5-hydroxymethyl-2-methylpyrimidine <-> 5-amino-1-(5-phosphonato-D-ribosyl)imidazol-3-ium in the intracellular. R03472, encoded by Spro_0284. KEGG R03472.
- H(+) + ADP + 4-amino-2-methyl-5-phosphonatomethylpyrimidine(2-) <-> ATP + 4-amino-5-hydroxymethyl-2-methylpyrimidine in the intracellular. ATP:4-amino-5-hydroxymethyl-2-methylpyrimidine 5-phosphotransferase (EC 2.7.1.49), encoded by Spro_3577 or MetaCyc_GI55_3651_MONOMER. KEGG R03471.
- 2-Methyl-4-amino-5-hydroxymethylpyrimidine diphosphate + ADP <-> ATP + 4-amino-2-methyl-5-phosphonatomethylpyrimidine(2-) in the intracellular. ATP:4-amino-2-methyl-5-phosphomethylpyrimidine phosphotransferase (EC 2.7.4.7), encoded by Spro_3577 or MetaCyc_GI55_3651_MONOMER. KEGG R04509.
- H(+) + 2-Methyl-4-amino-5-hydroxymethylpyrimidine diphosphate + 4-methyl-5-(2-phosphonatooxyethyl)thiazole(2-) <-> diphosphate(3-) + thiamine(1+) monophosphate(2-) in the intracellular. 2-methyl-4-amino-5-hydroxymethylpyrimidine-diphosphate:4-methyl-5-(2-phosphoethyl)-thiazole 2-methyl-4-aminopyridine-5-methenyltransferase (EC 2.5.1.3), encoded by Spro_0283 or MetaCyc_GI55_297_MONOMER. KEGG R03223.
- diphosphate(3-) + C15813 <-> C15810 + ATP in the intracellular. ATP:[ThiS] adenylyltransferase (EC 2.7.7.73), encoded by Spro_0282. KEGG R07459.
- ATP + thiamine(1+) monophosphate(2-) <-> ADP + Thiamine diphosphate in the intracellular. ATP:thiamin-phosphate phosphotransferase (EC 2.7.4.16), encoded by Spro_1075 or MetaCyc_GI55_1112_MONOMER. KEGG R00617.
- H2O + Thiamine diphosphate <-> H(+) + thiamine(1+) monophosphate(2-) + phosphate in the intracellular. Thiamin diphosphate phosphohydrolase (EC 3.6.1.15), encoded by Spro_1075. KEGG R00615.
- H(+) + thiamine(1+) monophosphate(2-) + ADP <-> ATP + Thiamine in the intracellular. ATP:thiamine phosphotransferase (EC 2.7.1.89), encoded by Spro_1923. KEGG R02134.
- H2O + thiamine(1+) monophosphate(2-) <-> phosphate + Thiamine in the intracellular. thiamin monophosphate phosphohydrolase (EC 3.1.3.-), encoded by Spro_1923. KEGG R02135.
- H(+) + pyruvate + D-glyceraldehyde 3-phosphate <-> CO(2) + 1-deoxy-D-xylulose 5-phosphate(2-) in the intracellular. 1-Deoxy-D-xylulose-5-phosphate pyruvate-lyase (carboxylating) (EC 2.2.1.7), encoded by Spro_1078 or MetaCyc_GI55_1115_MONOMER. KEGG R05636.
- 2-(2-carboxy-4-methylthiazol-5-yl)ethyl phosphate <-> (R,Z)- 2-(2-carboxy-4-methylthiazol-5(2H)-ylidene)ethyl phosphate in the intracellular. 2-(2-carboxy-4-methylthiazol-5-yl)ethyl phosphate isomerase (EC 5.3.99.10), no gene assigned. KEGG R09977.

Genes: Spro_1075, MetaCyc_GI55_1112_MONOMER, Spro_1923, Spro_3122, Spro_1081, Spro_2183, Spro_2493, Spro_3627, Spro_0282, Spro_0284, Spro_3578, MetaCyc_GI55_3652_MONOMER, Spro_3577, MetaCyc_GI55_3651_MONOMER, Spro_0283, MetaCyc_GI55_297_MONOMER, Spro_1078, MetaCyc_GI55_1115_MONOMER